MapMan bin: Vesicle trafficking > post-Golgi trafficking > vesicle tethering > HOPS/CORVET tethering complexes
Species: Spirodela polyrhiza
Database: MapMan bin assignment (PLAZA 5.0)
Identifier: 22.3.4.9
Parent bin: Vesicle trafficking > post-Golgi trafficking > vesicle tethering
Child terms with annotated genes: Vesicle trafficking > post-Golgi trafficking > vesicle tethering > HOPS/CORVET tethering complexes > component VPS11 (1); Vesicle trafficking > post-Golgi trafficking > vesicle tethering > HOPS/CORVET tethering complexes > component VPS16/VCL1 (1); Vesicle trafficking > post-Golgi trafficking > vesicle tethering > HOPS/CORVET tethering complexes > component VPS18 (1); Vesicle trafficking > post-Golgi trafficking > vesicle tethering > HOPS/CORVET tethering complexes > component VPS33 (1); Vesicle trafficking > post-Golgi trafficking > vesicle tethering > HOPS/CORVET tethering complexes > HOPS-specific component VPS39 (1); Vesicle trafficking > post-Golgi trafficking > vesicle tethering > HOPS/CORVET tethering complexes > HOPS-specific component VPS41/VAM2 (1); Vesicle trafficking > post-Golgi trafficking > vesicle tethering > HOPS/CORVET tethering complexes > CORVET-specific component VPS3 (1); Vesicle trafficking > post-Golgi trafficking > vesicle tethering > HOPS/CORVET tethering complexes > CORVET-specific component VPS8 (1)

Vesicle trafficking > post-Golgi trafficking > vesicle tethering > HOPS/CORVET tethering complexes > component VPS11 (1):
- Spipo3G0099500

Vesicle trafficking > post-Golgi trafficking > vesicle tethering > HOPS/CORVET tethering complexes > component VPS16/VCL1 (1):
- Spipo25G0001900

Vesicle trafficking > post-Golgi trafficking > vesicle tethering > HOPS/CORVET tethering complexes > component VPS18 (1):
Spipo7G0002600

Vesicle trafficking > post-Golgi trafficking > vesicle tethering > HOPS/CORVET tethering complexes > component VPS33 (1):
Spipo1G0026700

Vesicle trafficking > post-Golgi trafficking > vesicle tethering > HOPS/CORVET tethering complexes > HOPS-specific component VPS39 (1):
Spipo4G0086400

Vesicle trafficking > post-Golgi trafficking > vesicle tethering > HOPS/CORVET tethering complexes > HOPS-specific component VPS41/VAM2 (1):
Spipo1G0047700

Vesicle trafficking > post-Golgi trafficking > vesicle tethering > HOPS/CORVET tethering complexes > CORVET-specific component VPS3 (1):
Spipo9G0048300

Vesicle trafficking > post-Golgi trafficking > vesicle tethering > HOPS/CORVET tethering complexes > CORVET-specific component VPS8 (1):
Spipo1G0057700
